AMP biosynthesis via de novo pathway in Citrifermentans bemidjiense Bem

Class: Purine metabolism. Proteins placed by automatic annotation (unreviewed entries).

Sub-pathway: AMP from IMP
Step 2 of 2: adenylosuccinate lyase (EC 4.3.2.2). Genes: purB (Gbem_2333, B5EF36)
  (2S)-2-[5-amino-1-(5-phospho-beta-D-ribosyl)imidazole-4-carboxamido]succinate = 5-amino-1-(5-phospho-beta-D-ribosyl)imidazole-4-carboxamide + fumarate [RHEA:23920]
  N(6)-(1,2-dicarboxyethyl)-AMP = fumarate + AMP [RHEA:16853]
